Reactions with no subsystem in Hyphomonas beringensis 25B14 1
Subsystem of EMBL GEMs Hyphomonas beringensis 25B14 1, a genome-scale metabolic model of Hyphomonas beringensis 25B14 1. It holds 19 reactions and 16 genes.

1. Alcohol dehydrogenase (propanol), EC 1.1.1.202
   NAD+ + 1-Propanol <=> H+ + NADH + Propanal  (cytosol)
   Genes: WP_034792487.1

2. Cystathionine b synthase
   L-Homocysteine + L-Serine => H2O + L Cystathionine  (cytosol)

3. Cystathionine g lyase
   H2O + L Cystathionine => 2-Oxobutanoate + L-Cysteine + Ammonium  (cytosol)
   Genes: WP_034796051.1

4. SCYSSL
   2 Reduced glutathione + S-Sulfo-L-cysteine <=> L-Cysteine + Oxidized glutathione + H+ + Sulfite  (cytosol)

5. Biomass reaction
   0.000215957 10-Formyltetrahydrofolate + 0.497466 L-Alanine + 0.000215957 S-Adenosyl-L-methionine + 0.286451 L-Arginine + 0.233442 L-Asparagine + 0.233442 L-Aspartate + 52.4155 ATP + 0.00504062 Calcium + 0.00504062 Chloride + 0.000557809 CoA + 9.68419e-05 Co2+ + 0.129292 CTP + 0.000686609 Cu2+ + 0.0886878 L-Cysteine + 0.0253397 DATP + 0.0261638 DCTP + 0.0261638 DGTP + 0.0253397 DTTP + 0.000215957 FAD + 0.00650293 Fe2+ + 0.00756142 Fe3+ + 0.254849 L-Glutamine + 0.254849 L-Glutamate + 0.59329 Glycine + 0.208303 GTP + 47.0666 H2O + 0.0917461 L-Histidine + 0.281354 L-Isoleucine + 0.189029 Potassium + 0.436303 L-Leucine + 0.332324 L-Lysine + 0.148832 L-Methionine + 0.00840103 Magnesium + 0.000215957 5,10-Methylenetetrahydrofolate + 0.000669178 Mn2+ + 9.68419e-05 Menaquinol 8 + 0.00177318 NAD+ + 0.000432883 NADP+ + 0.179414 L-Phenylalanine + 0.214074 L-Proline + 0.000215957 Pyridoxal 5'-phosphate + 0.000215957 Riboflavin + 0.208977 L-Serine + 0.004201 Sulfate + 0.000215957 5,6,7,8-Tetrahydrofolate + 0.000215957 Thiamine diphosphate + 0.245675 L-Threonine + 0.0550478 L-Tryptophan + 0.133541 L-Tyrosine + 0.0968419 Undecaprenyl-diphospho-N-acetylmuramoyl-(N-acetylglucosamine)-L-ala-D-glu-meso-2,6-diaminopimeloyl-D-ala-D-ala + 0.139553 UTP + 0.409798 L-Valine + 0.000330231 Zinc => 52.2462 ADP + 52.2462 H+ + 52.242 Phosphate + 0.749462 Diphosphate  (cytosol)

6. 3 hydroxyacyl CoA dehydratase  3 hydroxydodecanoyl CoA
   (S)-3-Hydroxydodecanoyl-CoA <=> H2O + Trans Dodec 2 enoyl CoA  (cytosol)
   Genes: WP_034799074.1 or WP_051601507.1

7. Flavodoxin reductase (NADPH), EC 1.19.1.1, 1.19.1.
   H+ + NADPH + Flavodoxin (oxidized) - obsolete => NADP+ + Flavodoxin (reduced) - obsolete  (cytosol)
   Genes: WP_034797047.1 and WP_051601723.1

8. Glutaredoxin reductase, EC 1.8.4.2
   Glutaredoxin (oxidized) + 2 Reduced glutathione => Glutaredoxin (reduced) + Oxidized glutathione  (cytosol)
   Genes: WP_034799789.1

9. Glutathione peroxidase
   Oxidized glutathione + 2 H2O <=> 2 Reduced glutathione + Hydrogen peroxide  (extracellular space)
   Genes: WP_034793670.1

10. 3 hydroxyacyl CoA dehydrogenase  acetoacetyl CoA
   Acetoacetyl-CoA + H+ + NADH <=> NAD+ + S 3 Hydroxybutyryl CoA  (cytosol)
   Genes: WP_034799391.1

11. 3 hydroxyacyl CoA dehydratase  3 hydroxybutanoyl CoA
   S 3 Hydroxybutyryl CoA <=> Crotonoyl-CoA + H2O  (cytosol)
   Genes: WP_034799074.1 or WP_051601507.1

12. HOPNTAL3, EC 4.1.3.39
   4-Hydroxy-2-oxopentanoate => Acetaldehyde + Pyruvate  (cytosol)
   Genes: WP_034797668.1

13. Acetohydroxy acid isomeroreductase, EC 1.1.1.86
   (S)-2-Acetolactate + H+ + NADPH => (R)-2,3-Dihydroxy-3-methylbutanoate + NADP+  (cytosol)
   Genes: WP_034791763.1

14. 3-ketoacyl-CoA thiolase, EC 2.3.1.9
   3-Oxohexanoyl-CoA + CoA => Acetyl-CoA + Butanoyl-CoA  (cytosol)
   Genes: WP_034793529.1

15. Hydroxymethylglutaryl CoA synthase (ir), EC 2.3.3.10
   Acetoacetyl-CoA + Acetyl-CoA + H2O => CoA + H+ + Hydroxymethylglutaryl CoA  (cytosol)

16. Phosphoglycerate kinase
   3-Phospho-D-glyceroyl phosphate + ADP <=> 3-Phospho-D-glycerate + ATP  (cytosol)
   Genes: WP_034796407.1

17. Phosphoglycerate mutase, EC 5.4.2.12
   3-Phospho-D-glycerate <=> D-Glycerate 2-phosphate  (cytosol)
   Genes: WP_034796766.1

18. Succinyldiaminopimelate transaminase, EC 2.6.1.17
   L-Glutamate + N-Succinyl-2-L-amino-6-oxoheptanedioate => 2-Oxoglutarate + N-Succinyl-LL-2,6-diaminoheptanedioate  (cytosol)
   Genes: WP_034791655.1

19. Xylose isomerase, EC 5.3.1.5
   D-Fructose => D-Glucose  (cytosol)
   Genes: WP_051600975.1